Glutathione redox reactions I

Organism: Setaria viridis
Source: Plant Reactome R-SVI-1119437

Inferred computationally, by protein orthology, from the curated rice pathway; names of forms and residue numbers follow that pathway's proteins.

Parent pathway: Cofactor biosyntheses

Steps in order:

(1) glutathione peroxidase
H2O2 + 2 GSH → GSSG + 2 H2O
Takes place in: cytosol
Catalysed by: Glutathione peroxidase., glutathione peroxidase activity (EC 1.11.1.9)
Where:
  GSH = glutathionate(1-)
  GSSG = glutathione disulfide(2-)
  Glutathione peroxidase. = any of LOC117839298, LOC117853171, Homologues of glutathione peroxidase domain containing protein (LOC_OS04G46960.1), LOC117865800, LOC117834752
  Homologues of glutathione peroxidase domain containing protein (LOC_OS04G46960.1) = any of LOC117863573, LOC117860133
Next: step 2

(2) Glutathione-disulfide reductase
GSSG + NADPH + H+ → 2 GSH + NADP+
Takes place in: cytosol
Catalysed by: Glutathione-disulfide reductase., glutathione-disulfide reductase (NADPH) activity (EC 1.8.1.7)
Where:
  Glutathione-disulfide reductase. = any of LOC117841522, LOC117838509
Next: step 1

Genes (8): LOC117834752, LOC117838509, LOC117839298, LOC117841522, LOC117853171, LOC117860133, LOC117863573, LOC117865800